Organism: Flavobacterium aurantiibacter. Proteins placed by automatic annotation (unreviewed entries).

Sub-pathway: heme O from protoheme
Step 1 of 1: heme o synthase (EC 2.5.1.141). Genes: cyoE (CHX27_10380, A0A255ZNY9)
  heme b + (2E,6E)-farnesyl diphosphate + H2O = Fe(II)-heme o + diphosphate [RHEA:28070]

Pathway: heme O biosynthesis (porphyrin-containing compound metabolism) in Flavobacterium aurantiibacter.
